One subsystem of AGORA2 Enterococcus faecalis ERR2230084, a genome-scale metabolic model of Enterococcus faecalis ERR2230084, version 2.01: 10 reactions and 19 genes.

- Water + Lactose 6-phosphate ⇌ 6-Phospho-D-galactose + D-glucose in the cytosol. 6-phospho-beta-galactosidase (EC 3.2.1.85), no gene assigned.
- Water + Lactose 6-phosphate ⇌ 6-Phospho-D-galactose + beta D-glucose in the cytosol. 6-phospho-beta-galactosidase (EC 3.2.1.85), encoded by ERR2230084.contigs.RAST.CDS.1896.
- 6-Phospho-D-galactose ⇌ D-Tagatose 6-phosphate in the cytosol. galactose-6-phosphate isomerase (EC 5.3.1.26), encoded by (ERR2230084.contigs.RAST.CDS.1902 or ERR2230084.contigs.RAST.CDS.1267) or (ERR2230084.contigs.RAST.CDS.1268 or ERR2230084.contigs.RAST.CDS.1901).
- Water + Lactose → D-Galactose + D-glucose in the cytosol. b-galactosidase (EC 3.2.1.23), encoded by ERR2230084.contigs.RAST.CDS.1287.
- ATP + D-Galactose → ADP + D-galactopyranose 1-phosphate + proton in the cytosol. Galactokinase (EC 2.7.1.6), encoded by ERR2230084.contigs.RAST.CDS.43.
- D-galactopyranose 1-phosphate + proton + UTP ⇌ Diphosphate + UDP-D-galactose(2-) in the cytosol. Galactose-1-Phosphate Uridylyltransferase (EC 2.7.7.10, 2.7.7.64), encoded by ERR2230084.contigs.RAST.CDS.305 or ERR2230084.contigs.RAST.CDS.1419.
- UDPglucose ⇌ UDP-D-galactose(2-) in the cytosol. UDPglucose 4-Epimerase (EC 5.1.3.2), encoded by ERR2230084.contigs.RAST.CDS.599 or ERR2230084.contigs.RAST.CDS.1331 or ERR2230084.contigs.RAST.CDS.1418 or ERR2230084.contigs.RAST.CDS.217 or ERR2230084.contigs.RAST.CDS.304 or ERR2230084.contigs.RAST.CDS.42.
- D-galactopyranose 1-phosphate + UDPglucose ⇌ D-Glucose 1-phosphate + UDP-D-galactose(2-) in the cytosol. UDPglucose-Hexose-1-Phosphate Uridylyltransferase (EC 2.7.7.12), no gene assigned.
- D-Glucose 1-phosphate + proton + UTP ⇌ Diphosphate + UDPglucose in the cytosol. UTP-Glucose-1-Phosphate Uridylyltransferase (EC 2.7.7.9), encoded by ERR2230084.contigs.RAST.CDS.2308.
- D-Tagatose 1,6-biphosphate ⇌ Dihydroxyacetone phosphate + Glyceraldehyde 3-phosphate in the cytosol. Tagatose-bisphosphate aldolase (EC 4.1.2.40), encoded by ERR2230084.contigs.RAST.CDS.1899 or ERR2230084.contigs.RAST.CDS.1285 or ERR2230084.contigs.RAST.CDS.1385.

Subsystem: Galactose metabolism